# glysoja_019364 targets

Organism: Glycine soja
Source: PlantRegMap
Method: promoter motif matches that lie in conserved elements or pass the FunTFBS conservation filter

Targets with a functional binding site (FunTFBS) (26):
glysoja_002438, glysoja_007112, glysoja_012821, glysoja_013410, glysoja_014255, glysoja_015047, glysoja_015530, glysoja_016794, glysoja_024285, glysoja_024583, glysoja_024809, glysoja_026861, glysoja_027834, glysoja_028091, glysoja_030176, glysoja_030534, glysoja_031337, glysoja_031686, glysoja_033209, glysoja_033554, glysoja_034962, glysoja_041239, glysoja_041800, glysoja_046644, glysoja_047445,
glysoja_047936

Targets with a motif in a conserved element (160):
glysoja_000348, glysoja_000503, glysoja_000620, glysoja_000806, glysoja_001028, glysoja_001093, glysoja_001807, glysoja_001892, glysoja_001954, glysoja_002206, glysoja_002650, glysoja_002728, glysoja_002756, glysoja_003374, glysoja_003443, glysoja_003532, glysoja_003694, glysoja_003716, glysoja_003842, glysoja_004109, glysoja_004151, glysoja_004266, glysoja_004499, glysoja_004728, glysoja_005124,
glysoja_005329, glysoja_005419, glysoja_005667, glysoja_005836, glysoja_006157, glysoja_006314, glysoja_006389, glysoja_008520, glysoja_008820, glysoja_009397, glysoja_010238, glysoja_010243, glysoja_010259, glysoja_010271, glysoja_010331, glysoja_010542, glysoja_010565, glysoja_011387, glysoja_011541, glysoja_011900, glysoja_012567, glysoja_013086, glysoja_013126, glysoja_013190, glysoja_013572,
glysoja_013745, glysoja_014249, glysoja_014363, glysoja_014532, glysoja_014816, glysoja_014896, glysoja_014940, glysoja_015386, glysoja_015436, glysoja_015745, glysoja_015842, glysoja_016295, glysoja_016453, glysoja_016780, glysoja_016939, glysoja_017006, glysoja_017051, glysoja_017580, glysoja_018050, glysoja_018165, glysoja_018913, glysoja_019194, glysoja_019927, glysoja_020078, glysoja_020285,
glysoja_020761, glysoja_021170, glysoja_021310, glysoja_022021, glysoja_022141, glysoja_022306, glysoja_022424, glysoja_022508, glysoja_022593, glysoja_022663, glysoja_022778, glysoja_023254, glysoja_023401, glysoja_023415, glysoja_024457, glysoja_024493, glysoja_024507, glysoja_024570, glysoja_024815, glysoja_024992, glysoja_025046, glysoja_025146, glysoja_025300, glysoja_025301, glysoja_025560,
glysoja_025650, glysoja_025923, glysoja_026063, glysoja_026299, glysoja_026333, glysoja_026340, glysoja_026531, glysoja_026645, glysoja_028681, glysoja_029757, glysoja_029847, glysoja_029992, glysoja_030199, glysoja_030800, glysoja_030885, glysoja_030902, glysoja_031124, glysoja_031139, glysoja_031579, glysoja_032449, glysoja_032458, glysoja_032599, glysoja_032700, glysoja_032735, glysoja_032848,
glysoja_033584, glysoja_034336, glysoja_034484, glysoja_034537, glysoja_034918, glysoja_035433, glysoja_035519, glysoja_035840, glysoja_035896, glysoja_036406, glysoja_036839, glysoja_038059, glysoja_039091, glysoja_040012, glysoja_041780, glysoja_042527, glysoja_042821, glysoja_043197, glysoja_043438, glysoja_044020, glysoja_044468, glysoja_044609, glysoja_044738, glysoja_046280, glysoja_046704,
glysoja_047487, glysoja_047781, glysoja_047979, glysoja_048310, glysoja_048836, glysoja_048909, glysoja_048958, glysoja_048979, glysoja_050020, glysoja_050070
